augustus_masked-scaffold01278-abinit-gene-0.0 targets (part 13 of 13)
Castanea mollissima, PlantRegMap

Genes with the motif in their promoter, continued:
g14626 snap_masked-scaffold03653-abinit-gene-0.4 g19802 g4349 maker-scaffold02305-snap-gene-0.40 augustus_masked-scaffold37472-abinit-gene-0.0 g32676 g25542 g22506 maker-scaffold11202-augustus-gene-0.5 g24381 g16826 maker-scaffold01086-snap-gene-0.28 augustus_masked-scaffold30603-abinit-gene-0.1 g446 g18349 g17663 g14034 maker-scaffold04479-snap-gene-0.9 maker-scaffold00557-augustus-gene-0.20 g28875 g64658 g8601 maker-scaffold01485-snap-gene-0.32 g33639
maker-scaffold00726-snap-gene-0.29 g56467 maker-scaffold00950-augustus-gene-0.28 g7679 snap_masked-scaffold05341-abinit-gene-0.18 maker-scaffold03851-augustus-gene-0.23 g45106 snap_masked-scaffold03468-abinit-gene-0.20 g39648 g48096 g49108 maker-scaffold04551-augustus-gene-0.14 g38411 g48967 maker-scaffold02509-snap-gene-0.22 g17286 g74512 augustus_masked-scaffold08551-abinit-gene-0.0 maker-scaffold04558-snap-gene-0.13 g32262 g53026 maker-scaffold02257-augustus-gene-0.35 g62425 maker-scaffold01590-snap-gene-0.46 g29702
maker-scaffold00626-snap-gene-0.47 g61209 augustus_masked-scaffold26601-abinit-gene-0.0 g3311 snap_masked-scaffold03995-abinit-gene-0.7 g9952 g34540 g78193 g52899 augustus_masked-scaffold01455-abinit-gene-0.9 snap_masked-scaffold00136-abinit-gene-1.12 maker-scaffold30053-snap-gene-0.5 g64872 g43393 g9444 maker-scaffold00753-augustus-gene-0.42 augustus_masked-scaffold06204-abinit-gene-0.4 g18306 maker-scaffold05952-augustus-gene-0.12 g62619 g65261 snap_masked-scaffold09519-abinit-gene-0.5 g52993 g48442 maker-scaffold08386-snap-gene-0.12
maker-scaffold08132-snap-gene-0.12 maker-scaffold16535-snap-gene-0.7 g53951 maker-scaffold01072-snap-gene-0.35 g67585 g1863 g22112 g23562 g49437 g9296 g40265 maker-scaffold02411-augustus-gene-0.13 maker-scaffold09486-snap-gene-0.12 g30137 maker-scaffold02226-snap-gene-0.32 augustus_masked-scaffold24683-abinit-gene-0.2 g74170 g32917 g30869 g56375 g43210 g38190 g36913 augustus_masked-scaffold03834-abinit-gene-0.0 g52147
g453 augustus_masked-scaffold14844-abinit-gene-0.0 maker-scaffold08247-snap-gene-0.10 g53548 g67561 g34313 g75416 g51731 g57077 g66887 g43352 g34601 maker-scaffold02816-augustus-gene-0.19 augustus_masked-scaffold02558-abinit-gene-0.5 maker-scaffold00320-augustus-gene-0.37 maker-scaffold08097-augustus-gene-0.9 maker-scaffold01098-snap-gene-0.40 g20943 g26282
